# Glycerolipid metabolism - Synechococcus elongatus PCC 7942 = FACHB-805
KEGG pathway syf00561
Organism: Synechococcus elongatus PCC 7942 = FACHB-805 (Prokaryotes > Bacteria > Cyanobacteriota > Synechococcus)
Genes are placed on KEGG's reference pathway by orthology. The organism may not use every step.
Class: Metabolism > Lipid metabolism

Reactions
- 1-Acyl-sn-glycerol 3-phosphate => Phosphatidate. Phosphatidate + CoA <=> 1-Acyl-sn-glycerol 3-phosphate + Acyl-CoA (R02241, EC 2.3.1.51). Catalysed by 1-acyl-sn-glycerol-3-phosphate acyltransferase: Synpcc7942_1457.
- UDP-glucose => UDP-6-sulfoquinovose. UDP-glucose + Sulfite <=> UDP-6-sulfoquinovose + H2O (R05775, EC 3.13.1.1). Catalysed by UDP-sulfoquinovose synthase: Synpcc7942_0578.
- Acyl phosphate + sn-Glycerol 3-phosphate => 1-Acyl-sn-glycerol 3-phosphate. Acyl phosphate + sn-Glycerol 3-phosphate <=> 1-Acyl-sn-glycerol 3-phosphate + Orthophosphate (R12241, EC 2.3.1.275). Catalysed by acyl phosphate:glycerol-3-phosphate acyltransferase: Synpcc7942_2057.
- 1,2-Diacyl-sn-glycerol => Phosphatidate. ATP + 1,2-Diacyl-sn-glycerol <=> ADP + Phosphatidate (R02240, EC 2.7.1.107). Catalysed by diacylglycerol kinase (ATP): Synpcc7942_0401.
- 1,2-Diacyl-sn-glycerol => 3-D-Glucosyl-1,2-diacylglycerol. UDP-glucose + 1,2-Diacyl-sn-glycerol <=> UDP + 3-D-Glucosyl-1,2-diacylglycerol (R02689, EC 2.4.1.336). Catalysed by 1,2-diacylglycerol 3-beta-glucosyltransferase: Synpcc7942_1083.
- 3-D-Glucosyl-1,2-diacylglycerol <=> 1,2-Diacyl-3-beta-D-galactosyl-sn-glycerol (R11080, EC 5.1.3.34). Catalysed by monoglucosyldiacylglycerol epimerase: Synpcc7942_0861.
- Glycerol <=> Glycerone. Glycerol + NAD+ <=> Glycerone + NADH + H+ (R01034, EC 1.1.1.6). Catalysed by glycerol dehydrogenase: Synpcc7942_1653.
- D-Glyceraldehyde <=> D-Glycerate. D-Glyceraldehyde + NAD+ + H2O <=> D-Glycerate + NADH + H+ (R01752, EC 1.2.1.3). Catalysed by aldehyde dehydrogenase (NAD+): Synpcc7942_0489.
- D-Glycerate => 3-Phospho-D-glycerate. ATP + D-Glycerate <=> ADP + 3-Phospho-D-glycerate (R01514, EC 2.7.1.31). Catalysed by D-glycerate 3-kinase: Synpcc7942_0996.
- Acyl-[acyl-carrier protein] => Acyl phosphate. Acyl-[acyl-carrier protein] + Orthophosphate <=> Acyl phosphate + Acyl-carrier protein (R12240, EC 2.3.1.274). Catalysed by phosphate acyltransferase: Synpcc7942_1454.
